D-Amino acid metabolism - Mycolicibacterium parafortuitum
KEGG pathway mpat00470
Organism: Mycolicibacterium parafortuitum (Prokaryotes > Bacteria > Actinomycetota > Mycolicibacterium)
Projected from a reference pathway through KEGG orthologs, so not all of it need apply to this organism.
Only part of this genome's gene assignments is listed here.
Class: Metabolism > Metabolism of other amino acids

Reactions
  D-Arginine => D-Ornithine. D-Arginine + H2O <=> D-Ornithine + Urea (R02458, EC 3.5.3.10). Catalysed by guanidinobutyrase / D-arginase: speB_1 (MPNTM1_01096), speB_2 (MPNTM1_01211), speB_4 (MPNTM1_04460).
  L-Alanine <=> D-Alanine (R00401, EC 5.1.1.1). Catalysed by alanine racemase: alr (MPNTM1_00082).
  D-Alanine => D-Alanyl-D-alanine. ATP + 2 D-Alanine <=> ADP + Orthophosphate + D-Alanyl-D-alanine (R01150, EC 6.3.2.4). Catalysed by D-alanine-D-alanine ligase: ddl (MPNTM1_04913).
  D-Glutamine => D-Glutamate. D-Glutamine + H2O <=> D-Glutamate + Ammonia (R01579, EC 3.5.1.2). Catalysed by glutaminase: glsA_1 (MPNTM1_01248), glsA_2 (MPNTM1_03501); phosphoribosylformylglycinamidine synthase subunit PurQ / glutaminase: purQ (MPNTM1_02089).
  D-Glutamate => UDP-N-acetylmuramoyl-L-alanyl-D-glutamate. ATP + UDP-N-acetylmuramoyl-L-alanine + D-Glutamate <=> ADP + Orthophosphate + UDP-N-acetylmuramoyl-L-alanyl-D-glutamate (R02783, EC 6.3.2.9). Catalysed by UDP-N-acetylmuramoylalanine--D-glutamate ligase: murD (MPNTM1_03479).
  L-Glutamate <=> D-Glutamate (R00260, EC 5.1.1.3). Catalysed by glutamate racemase: murI (MPNTM1_02920).
  LL-2,6-Diaminoheptanedioate <=> meso-2,6-Diaminoheptanedioate (R02735, EC 5.1.1.7). Catalysed by diaminopimelate epimerase: dapF (MPNTM1_04634).
  meso-2,6-Diaminoheptanedioate => L-Lysine. meso-2,6-Diaminoheptanedioate <=> L-Lysine + CO2 (R00451, EC 4.1.1.20). Catalysed by diaminopimelate decarboxylase: lysA (MPNTM1_02863).
